Vancomycin biosynthesis in Actinocrispum wychmicini

Class: Antibiotic biosynthesis. Proteins placed by automatic annotation (unreviewed entries).

Other members. Genes: EV192_105385 (A0A4V6NNW8)
